A KEGG organism pathway
Organism: Sphingomonas panacisoli (Prokaryotes > Bacteria > Alphaproteobacteria > Sphingomonas)
Projected from a reference pathway through KEGG orthologs, so not all of it need apply to this organism.
Only part of this genome's gene assignments is listed here.

[Reactions]
  Perillyl aldehyde => Perillic acid. Perillyl aldehyde + H2O + NAD+ <=> Perillic acid + NADH + H+ (R06366, EC 1.2.1.3). Catalysed by aldehyde dehydrogenase (NAD+): FPZ24_02960.

The pathway described above: Limonene and pinene degradation - Sphingomonas panacisoli
KEGG pathway spai00903
Class: Metabolism > Metabolism of terpenoids and polyketides
